16bestgem Saccharina japonica: ubiquinol-8 biosynthesis (eukaryotic)
Organism: Saccharina japonica
3 reactions and 5 genes.

- S-adenosyl-L-methionine + 2-methoxy-6-all trans-octaprenyl-1,4-benzoquinol => H+ + S-adenosyl-L-homocysteine + 6-methoxy-3-methyl-2-all-trans-octaprenyl-1,4-benzoquinol in the cytosol. 2-Octaprenyl-6-methoxy-benzoquinol methylase, encoded by SJ11297.
- all-trans-octaprenyl diphosphate + 4-Hydroxybenzoate => 4-hydroxy-3-octaprenylbenzoate + diphosphate in the cytosol. Hydroxybenzoate octaprenyltransferase, encoded by (SJ07218 and SJ18754) or (SJ07219) or (SJ07218).
- S-adenosyl-L-methionine + 3-demethylubiquinol-8 => H+ + ubiquinol-8 + S-adenosyl-L-homocysteine in the cytosol. 3-Dimethylubiquinonol 3-methyltransferase, encoded by SJ13007.